# Sphingolipid metabolism - Deinococcus gobiensis
KEGG pathway dgo00600
Organism: Deinococcus gobiensis (Prokaryotes > Bacteria > Deinococcota > Deinococcus)
Genes are placed on KEGG's reference pathway by orthology. The organism may not use every step.
Class: Metabolism > Lipid metabolism

Reactions:
- Digalactosylceramide => Galactosylceramide. Digalactosylceramide + H2O <=> Galactosylceramide + D-Galactose (R04019, EC 3.2.1.22). Catalysed by alpha-galactosidase: agaL (DGo_CA1340); alpha-galactosidase: DGo_CA1339.
- Gangliotriaosylceramide-II3 sulfate => Lactosylceramide sulfate. Gangliotriaosylceramide-II3 sulfate + H2O <=> Lactosylceramide sulfate + N-Acetyl-D-galactosamine (R12963, EC 3.2.1.52). Catalysed by hexosaminidase: DGo_CA1385.
- Globoside => alpha-D-Galactosyl-(1->4)-beta-D-galactosyl-(1->4)-beta-D-glucosyl-(1<->1)-ceramide. alpha-D-Galactosyl-(1->4)-beta-D-galactosyl-(1->4)-beta-D-glucosyl-(1<->1)-ceramide + N-Acetyl-D-galactosamine <=> Globoside + H2O (R04184, EC 3.2.1.52). Catalysed by hexosaminidase: DGo_CA1385.
- alpha-D-Galactosyl-(1->4)-beta-D-galactosyl-(1->4)-beta-D-glucosyl-(1<->1)-ceramide => Lactosylceramide. alpha-D-Galactosyl-(1->4)-beta-D-galactosyl-(1->4)-beta-D-glucosyl-(1<->1)-ceramide + H2O <=> D-Galactose + Lactosylceramide (R03618, EC 3.2.1.22). Catalysed by alpha-galactosidase: agaL; alpha-galactosidase: DGo_CA1339.
- N-Acetyl-D-galactosaminyl-(N-acetylneuraminyl)-D-galactosyl-D-glucosylceramide => GM3. N-Acetyl-D-galactosaminyl-(N-acetylneuraminyl)-D-galactosyl-D-glucosylceramide + H2O <=> GM3 + N-Acetyl-D-galactosamine (R04586, EC 3.2.1.52). Catalysed by hexosaminidase: DGo_CA1385.
- GA2 => Lactosylceramide. GA2 + H2O <=> Lactosylceramide + N-Acetyl-D-galactosamine (R03492, EC 3.2.1.52). Catalysed by hexosaminidase: DGo_CA1385.
